UMP biosynthesis via salvage pathway in Coleofasciculus chthonoplastes PCC 7420

Class: Pyrimidine metabolism. Proteins placed by automatic annotation (unreviewed entries).

Sub-pathway: UMP from uracil
Step 1 of 1: uracil phosphoribosyltransferase (EC 2.4.2.9). Genes: MC7420_93 (B4W2V1), MC7420_2821 (B4W5H4)
  UMP + diphosphate = 5-phospho-alpha-D-ribose 1-diphosphate + uracil [RHEA:13017]
